Pantothenate/CoA biosynthesis in Sinimarinibacterium NLF-5-8

Genome GCF_010092425.1 (Gammaproteobacteria); 7 of 13 orthologous groups present.

- PanB, Ketopantoate hydroxymethyltransferase (COG0413; EC 2.1.2.11): GT972_RS04375 (WP_162077511.1, 300 aa)
  (6R)-5,10-methylene-5,6,7,8-tetrahydrofolate + 3-methyl-2-oxobutanoate + H2O = 2-dehydropantoate + (6S)-5,6,7,8-tetrahydrofolate
- PanE, Ketopantoate reductase (COG1893; EC 1.1.1.169): GT972_RS05615 (WP_162077727.1, 342 aa)
  (R)-pantoate + NADP(+) = 2-dehydropantoate + NADPH + H(+)
- PanD, Aspartate 1-decarboxylase (COG0853; EC 4.1.1.11): GT972_RS04385 (WP_162077513.1, 126 aa)
  L-aspartate + H(+) = beta-alanine + CO2
- PanC, Pantothenate synthetase (pantoate--beta-alanine ligase, AMP-forming) (COG0414; EC 6.3.2.1): GT972_RS04380 (WP_162077512.1, 292 aa)
  (R)-pantoate + beta-alanine + ATP = (R)-pantothenate + AMP + diphosphate + H(+)
- CoaBC, Phosphopantothenoylcysteine synthetase (COG0452; EC 4.1.1.36;EC 6.3.2.5): GT972_RS11305 (WP_162078704.1, 417 aa)
  N-[(R)-4-phosphopantothenoyl]-L-cysteine + H(+) = (R)-4'-phosphopantetheine + CO2; (R)-4'-phosphopantothenate + L-cysteine + CTP = N-[(R)-4-phosphopantothenoyl]-L-cysteine + CMP + diphosphate + H(+)
- CoaD, Phosphopantetheine adenylyltransferase (COG0669; EC 2.7.7.3): GT972_RS03370 (WP_162077331.1, 160 aa)
  (R)-4'-phosphopantetheine + ATP + H(+) = 3'-dephospho-CoA + diphosphate
- CoaE, Dephospho-CoA kinase (COG0237; EC 2.7.1.24): GT972_RS13655 (WP_162079098.1, 214 aa)
  3'-dephospho-CoA + ATP = ADP + CoA + H(+)
Not found in this genome: GadA (COG0076), aPPS (COG1701), CoaA (COG1072), PanK (COG5146), PoK (COG1829), CAB4 (COG1019)
